One subsystem of EMBL GEMs Treponema primitia ZAS 2, a genome-scale metabolic model of Treponema primitia ZAS 2: 4 reactions.
The model file names no subsystems; reactions are grouped by the subsystem or pathway that their identifiers have in BiGG, VMH, KEGG or MetaCyc, so a group may be only a fragment of its pathway.

- O2 + 3-4-Dihydroxyphenylacetate => H+ + 2-Hydroxy-5-carboxymethylmuconate-Semialdehyde in the cytosol. 3 4 dihydroxyphenylacetate 2 3 dioxygenase (EC 1.13.11.15), no gene assigned.
- H2O + NAD+ + 2-Hydroxy-5-carboxymethylmuconate-Semialdehyde => 2 H+ + NADH + 5-Carboxymethyl-2-hydroxymuconate in the cytosol. 4 carboxy 2 hydroxymuconate 6 semialdehyde dehydrogenase (EC 1.2.1.60), no gene assigned.
- 5-Carboxymethyl-2-hydroxymuconate => 5-Carboxy-2-oxohept-3-enedioate in the cytosol. 5 carboxymethyl 2 hydroxymuconate delta isomerase (EC 5.3.3.10), no gene assigned.
- H+ + 5-Carboxy-2-oxohept-3-enedioate => CO2 + 2-Hydroxyhepta-2-4-dienedioate in the cytosol. 5 carboxy 2 oxohept 3 enedioate decarboxylation, no gene assigned.

Subsystem: 4 hydroxyphenylacetate catabolism